Organism: Beta vulgaris subsp. vulgaris
Source: MapMan bin assignment (MapMan store resource 534)

Genes assigned to this bin (2):
- bv4_094360_uauk
- bv4_095950_jmpy

MapMan bin: RNA processing > RNA homeostasis > NMD Nonsense-Mediated Decay > eRF1-eRF3 aberrant mRNA detection complex > component eRF1
Identifier: 16.4.6.1.1
Parent bin: RNA processing > RNA homeostasis > NMD Nonsense-Mediated Decay > eRF1-eRF3 aberrant mRNA detection complex
